Organism: Aegicerativicinus sediminis SM2-F, genome GCF_015476115.1 (Bacteroidota); 17 of 23 orthologous groups of one pathway present.

- AroGA, 3-deoxy-D-arabino-heptulosonate 7-phosphate (DAHP) synthase (COG2876; EC 2.5.1.54): ISU00_RS02500 (WP_228852460.1, 360 aa)
  D-erythrose 4-phosphate + phosphoenolpyruvate + H2O = 7-phospho-2-dehydro-3-deoxy-D-arabino-heptonate + phosphate
- AroB, 3-dehydroquinate synthetase (COG0337; EC 4.2.3.4): ISU00_RS15765 (WP_228853747.1, 359 aa)
  7-phospho-2-dehydro-3-deoxy-D-arabino-heptonate = 3-dehydroquinate + phosphate
- AroQ, 3-dehydroquinate dehydratase (COG0757; EC 4.2.1.10): ISU00_RS17130 (WP_228851894.1, 140 aa)
  3-dehydroquinate = 3-dehydroshikimate + H2O
- AroE, Shikimate 5-dehydrogenase (COG0169; EC 1.1.1.25): ISU00_RS12545 (WP_228851011.1, 245 aa)
  shikimate + NADP(+) = 3-dehydroshikimate + NADPH + H(+)
- AroK, Shikimate kinase (COG0703; EC 2.7.1.71): ISU00_RS00295 (WP_228852046.1, 173 aa)
  shikimate + ATP = 3-phosphoshikimate + ADP + H(+)
- AroA, 5-enolpyruvylshikimate-3-phosphate synthase (COG0128; EC 2.5.1.19): ISU00_RS02480 (WP_228852456.1, 408 aa)
  3-phosphoshikimate + phosphoenolpyruvate = 5-O-(1-carboxyvinyl)-3-phosphoshikimate + phosphate
- AroC, Chorismate synthase (COG0082; EC 4.2.3.5): ISU00_RS15025 (WP_228851492.1, 352 aa)
  5-O-(1-carboxyvinyl)-3-phosphoshikimate = chorismate + phosphate
- PheA, Chorismate mutase (COG1605; EC 5.4.99.5): ISU00_RS02500 (WP_228852460.1, 360 aa)
  chorismate = prephenate
- PheA2, Prephenate dehydratase (COG0077; EC 4.2.1.51): ISU00_RS02515 (WP_228852463.1, 274 aa)
  prephenate + H(+) = 3-phenylpyruvate + CO2 + H2O
- TyrA, Prephenate dehydrogenase (COG0287; EC 1.3.1.12): ISU00_RS02505 (WP_228852461.1, 283 aa)
  prephenate + NAD(+) = 3-(4-hydroxyphenyl)pyruvate + CO2 + NADH
- TrpE, Anthranilate/para-aminobenzoate synthases component I (COG0147): ISU00_RS11265 (WP_228850760.1, 467 aa), ISU00_RS17315 (WP_228851929.1, 429 aa)
- PabA, Anthranilate/para-aminobenzoate synthase component II (glutamine amidotransferase) (COG0512): ISU00_RS11260 (WP_228850759.1, 190 aa)
- TrpD, Anthranilate phosphoribosyltransferase glycosyltransferase domain (COG0547; EC 2.4.2.18): ISU00_RS11255 (WP_228850758.1, 333 aa)
  N-(5-phospho-beta-D-ribosyl)anthranilate + diphosphate = 5-phospho-alpha-D-ribose 1-diphosphate + anthranilate
- TrpF, Phosphoribosylanthranilate isomerase (COG0135; EC 5.3.1.24): ISU00_RS11245 (WP_228850756.1, 203 aa)
  N-(5-phospho-beta-D-ribosyl)anthranilate = 1-(2-carboxyphenylamino)-1-deoxy-D-ribulose 5-phosphate
- TrpC, Indole-3-glycerol phosphate synthase (COG0134; EC 4.1.1.48): ISU00_RS11250 (WP_228850757.1, 263 aa)
  1-(2-carboxyphenylamino)-1-deoxy-D-ribulose 5-phosphate + H(+) = (1S,2R)-1-C-(indol-3-yl)glycerol 3-phosphate + CO2 + H2O
- TrpA, Tryptophan synthase alpha chain (COG0159; EC 4.2.1.20): ISU00_RS11225 (WP_228850752.1, 254 aa)
  (1S,2R)-1-C-(indol-3-yl)glycerol 3-phosphate + L-serine = D-glyceraldehyde 3-phosphate + L-tryptophan + H2O
- TrpB, Tryptophan synthase beta chain (COG0133; EC 4.2.1.20): ISU00_RS11240 (WP_228850755.1, 393 aa)
  (1S,2R)-1-C-(indol-3-yl)glycerol 3-phosphate + L-serine = D-glyceraldehyde 3-phosphate + L-tryptophan + H2O
Not found in this genome: AroG1 (COG0722), AroG2 (COG3200), AroD (COG0710), AroK2 (COG1685), AroH (COG4401), TrpB2 (COG1350)

Pathway or system: Aromatic amino acid biosynthesis.
